pentose phosphate pathway (non-oxidative branch)

Organism: Musa acuminata
Source: BananaCyc enzyme list, placed on PMN pathways by enzyme name (computationally predicted pathway/genome database)

Identifier: NONOXIPENT-PWY
Pathway class: Pentose Phosphate Pathways
Part of: pentose phosphate pathway
Linked pathways: D-ribulose 5-phosphate -> pentose phosphate pathway (oxidative branch) I
Evidence in the reference record: experimental

Summary (from the reference record of this pathway):
General Information: The pentose phosphate pathway is an alternative way of oxidizing glucose. This oxidation is coupled with NADPH synthesis. The pathway has two primary reaction sequences: the pentose phosphate pathway (oxidative branch) I and the pentose phosphate pathway (non-oxidative branch). In the former, β-D-glucose 6-phosphate is oxidized to D-ribulose 5-phosphate; this step is the source of reducing equivalents for biosynthesis reactions in the shape of NADPH. The subsequent non-oxidative portion (the branch represented here) represents a series of transaldolase and transketolase reactions, in which D-ribulose 5-phosphate is converted into β-D-fructofuranose 6-phosphate and D-glyceraldehyde 3-phosphate. As a result this pathway is a source of reducing power and is also important for the conversion of hexoses to pentoses. This pathway is usually understood to be cytosolic. However, it was shown in spinach that the complete set of pentose phosphate pathway enzymes could be found in the chloroplasts of leaf cells, whereas only enzymes covering the first two steps of the pathway could be found in the cytosol [PMID 12228497]. Additional information on the pathway and its enzymatic regulation can be found in.

Reaction steps:
1. D-ribulose 5-phosphate <=> D-xylulose 5-phosphate (EC 5.1.3.1; RIBULP3EPIM-RXN)
   enzyme: ribulose-phosphate 3-epimerase, encoded by MA11_G14010, MA06_G12250, MA02_G23800
2. D-ribulose 5-phosphate <=> D-ribose 5-phosphate (EC 5.3.1.6; RIB5PISOM-RXN)
   enzyme: ribose-5-phosphate isomerase, encoded by MA03_G30360, MA04_G03820, MA08_G03020, MA04_G06540, MA04_G11170, MA04_G13540, MA04_G13550, MA09_G09710, MA09_G10250, MA09_G22550
3. D-ribose 5-phosphate + D-xylulose 5-phosphate <=> D-sedoheptulose 7-phosphate + D-glyceraldehyde 3-phosphate (EC 2.2.1.1; 1TRANSKETO-RXN)
   enzyme: transketolase, encoded by MA11_G01950, MA11_G01960, MA01_G13030, MA03_G11240, MA03_G11250, MA03_G11290, MA03_G16830, MA03_G16840, MA09_G21430
   follows step 1
4. D-sedoheptulose 7-phosphate + D-glyceraldehyde 3-phosphate <=> β-D-fructofuranose 6-phosphate + D-erythrose 4-phosphate (EC 2.2.1.2; TRANSALDOL-RXN)
   enzyme: transaldolase, encoded by MA11_G03650, MA06_G38790, MA02_G23270
5. D-erythrose 4-phosphate + D-xylulose 5-phosphate <=> β-D-fructofuranose 6-phosphate + D-glyceraldehyde 3-phosphate (EC 2.2.1.1; 2TRANSKETO-RXN)
   enzyme: transketolase, encoded by MA11_G01950, MA11_G01960, MA01_G13030, MA03_G11240, MA03_G11250, MA03_G11290, MA03_G16830, MA03_G16840, MA09_G21430

Genes (25): MA11_G14010, MA06_G12250, MA02_G23800, MA03_G30360, MA04_G03820, MA08_G03020, MA04_G06540, MA04_G11170, MA04_G13540, MA04_G13550, MA09_G09710, MA09_G10250, MA09_G22550, MA11_G01950, MA11_G01960, MA01_G13030, MA03_G11240, MA03_G11250, MA03_G11290, MA03_G16830, MA03_G16840, MA09_G21430, MA11_G03650, MA06_G38790, MA02_G23270
